Subunit: ATP6V1D
Organism: Homo sapiens

Predicted complexes listed under this subunit:
1. PFKP, ATP6V1D [hu.MAP]
2. PFKP, SND1, ATP6V1D [hu.MAP]
3. GLRX3, CIAPIN1, NDOR1, ATP6V1D [hu.MAP2]
4. PFKP, SND1, SWAP70, TLN1, ATP6V1D [hu.MAP]
5. SERPINE2, PFKP, SND1, TLN1, ATP6V1D [hu.MAP]
6. SPAG7, ATP6V1B1, HK1, ATP6V1E1, TPPP3, ATP6V1D [hu.MAP]
7. ATP6V1G1, ATP6V1G2, ATP6V1B1, ATP6V1E1, ATP6V1F, ATP6V1C2, ATP6V1E2, ATP6V1D [hu.MAP2]